A KEGG organism pathway
Organism: Nodularia spumigena (Prokaryotes > Bacteria > Cyanobacteriota > Nodularia)
Projected from a reference pathway through KEGG orthologs, so not all of it need apply to this organism.

## Reactions
  5-Oxopentanoate <=> Glutarate. 5-Oxopentanoate + NAD+ + H2O <=> Glutarate + NADH + H+ (R02401, EC 1.2.1.20). Catalysed by succinate-semialdehyde dehydrogenase / glutarate-semialdehyde dehydrogenase: gabD (BMF81_03040).
  Enzyme N6-(dihydrolipoyl)lysine => Enzyme N6-(lipoyl)lysine. Enzyme N6-(dihydrolipoyl)lysine + NAD+ <=> Enzyme N6-(lipoyl)lysine + NADH + H+ (R07618, EC 1.8.1.4). Catalysed by dihydrolipoyl dehydrogenase: pdhD (BMF81_03943).

Name of this pathway: Lysine degradation - Nodularia spumigena
KEGG pathway nsp00310
Class: Metabolism > Amino acid metabolism
